Mismatch repair - Sedimentibacter sp. zth1
KEGG pathway sedz03430
Organism: Sedimentibacter sp. zth1 (Prokaryotes > Bacteria > other Bacillota > Sedimentibacter)
Genes are placed on KEGG's reference pathway by orthology. The organism may not use every step.
Class: Genetic Information Processing > Replication and repair

DNA mismatch repair (MMR) is a highly conserved biological pathway that plays a key role in maintaining genomic stability. MMR corrects DNA mismatches generated during DNA replication, thereby preventing mutations from becoming permanent in dividing cells. MMR also suppresses homologous recombination and was recently shown to play a role in DNA damage signaling. Defects in MMR are associated with genome-wide instability, predisposition to certain types of cancer including HNPCC, resistance to certain chemotherapeutic agents, and abnormalities in meiosis and sterility in mammalian systems. The Escherichia coli MMR pathway has been extensively studied and is well characterized. In E. coli, the mismatch-activated MutS-MutL-ATP complex licenses MutH to incise the nearest unmethylated GATC sequence. UvrD and an exonuclease generate a gap. This gap is filled by pol III and DNA ligase. The GATC sites are then methylated by Dam. Several human MMR proteins have been identified based on their homology to E. coli MMR proteins. These include human homologs of MutS and MutL. Although E. coli MutS and MutL proteins are homodimers, human MutS and MutL homologs are heterodimers. The role of hemimethylated dGATC sites as a signal for strand discrimination is not conserved from E. coli to human. Human MMR is presumed to be nick-directed in vivo, and is thought to discriminate daughter and template strands using a strand-specific nick.

Genes:
  mutS (JYG23_03340): DNA mismatch repair protein MutS [K03555]
  JYG23_07110: endonuclease MutS2 [K07456]
  JYG23_10285: endonuclease MutS2 [K07456]
  JYG23_11315: DNA mismatch repair protein MutS [K07456]
  mutL (JYG23_03345): DNA mismatch repair endonuclease MutL [K03572]
  JYG23_02610: ATP-binding domain-containing protein [K03657; EC 5.6.2.4]
  JYG23_06205: ATP-dependent helicase [K03657; EC 5.6.2.4]
  JYG23_08715: ATP-dependent helicase [K03657; EC 5.6.2.4]
  JYG23_10425: UvrD-helicase domain-containing protein [K03657; EC 5.6.2.4]
  xseA (JYG23_05030): exodeoxyribonuclease VII large subunit [K03601; EC 3.1.11.6]
  xseB (JYG23_05025): exodeoxyribonuclease VII small subunit [K03602; EC 3.1.11.6]
  recJ (JYG23_02395): single-stranded-DNA-specific exonuclease RecJ [K07462; EC 3.1.-.-]
  JYG23_09950: single-stranded DNA-binding protein [K03111]
  JYG23_12295: single-stranded DNA-binding protein [K03111]
  JYG23_07295: DNA polymerase III subunit alpha [K02337; EC 2.7.7.7]
  JYG23_03585: PolC-type DNA polymerase III [K03763; EC 2.7.7.7]
  dnaN (JYG23_10870): DNA polymerase III subunit beta [K02338; EC 2.7.7.7]
  dnaX (JYG23_14350): DNA polymerase III subunit gamma/tau [K02343; EC 2.7.7.7]
  holA (JYG23_06845): DNA polymerase III subunit delta [K02340; EC 2.7.7.7]
  holB (JYG23_09510): DNA polymerase III subunit delta' [K02341; EC 2.7.7.7]
  ligA (JYG23_10420): NAD-dependent DNA ligase LigA [K01972; EC 6.5.1.2]
